A KEGG organism pathway
Organism: Bartonella schoenbuchensis (Prokaryotes > Bacteria > Alphaproteobacteria > Bartonella)
Genes are placed on KEGG's reference pathway by orthology. The organism may not use every step.
Only part of this genome's gene assignments is listed here.

Reactions:
L-Selenomethionine => Selenomethionyl-tRNA(Met). ATP + L-Selenomethionine + tRNA(Met) <=> AMP + Diphosphate + Selenomethionyl-tRNA(Met) (R04773, EC 6.1.1.10). Catalysed by methionyl-tRNA synthetase: metG (AAJP84_02045).
Selenite => Hydrogen selenide. Hydrogen selenide + 3 NADP+ + 3 H2O <=> Selenite + 3 NADPH + 5 H+ (R03596, EC 1.8.1.9). Catalysed by thioredoxin reductase (NADPH): trxB (AAJP84_00415).
Methylselenic acid => Methaneselenol. 2 NADPH + 2 H+ + Methylselenic acid <=> 2 NADP+ + 2 H2O + Methaneselenol (R09372, EC 1.8.1.9). Catalysed by thioredoxin reductase (NADPH): trxB.

Name of this pathway: Selenocompound metabolism - Bartonella schoenbuchensis
KEGG pathway bsch00450
Class: Metabolism > Metabolism of other amino acids
